One subsystem of Path2Models BMID000000141739, a genome-scale metabolic model of Coprinopsis cinerea (strain Okayama-7 / 130 / ATCC MYA-4618 / FGSC 9003): 4 reactions and 3 genes.
The model assigns no subsystems; reactions are grouped by the KEGG pathway of their KEGG reaction, so a group may be only a fragment of its pathway. Arrows are two-way because the pipeline did not curate directions.

1. 3-hydroxy-3-(4-methylpent-3-en-1-yl)glutaryl-CoA acetate-lyase (7-methyl-3-oxooct-6-enoyl-CoA-forming), EC 4.1.3.26, 4.1.3.4
   4 H(+) + acetate + 7-methyl-3-oxooct-6-enoyl-CoA OK <=> 4 H(+) + 3-hydroxy-3-(4-methylpent-3-en-1-yl)glutaryl-CoA(5-)  (intracellular)
   Genes: CC1G_15525

2. 7-methyl-3-oxo-6-octenoyl-CoA:acetyl-CoA C-acyltransferase, EC 2.3.1.-, 2.3.1.16
   CoA + 7-methyl-3-oxooct-6-enoyl-CoA OK <=> acetyl-CoA(4-) + 5-methylhex-4-enoyl-CoA  (intracellular)
   Genes: CC1G_12895

3. R08092, EC 1.3.99.-
   FADH2 + (2E)-5-methylhexa-2,4-dienoyl-CoA <=> 5-methylhex-4-enoyl-CoA + FAD  (intracellular)
   Genes: CC1G_00014

4. 3-methylcrotonyl-CoA:acetyl-CoA C-acyltransferase, EC 2.3.1.16
   CoA + 5-methyl-3-oxo-4-hexenoyl-CoA <=> acetyl-CoA(4-) + 3-methylbut-2-enoyl-CoA  (intracellular)
   Genes: CC1G_12895

Genes: CC1G_15525, CC1G_12895, CC1G_00014

Subsystem: Geraniol degradation